Pathway: RIG-I-like receptor signaling pathway - Macaca mulatta (rhesus monkey)
KEGG pathway mcc04622
Organism: Macaca mulatta (rhesus monkey) (Eukaryotes > Animals > Mammals > Primates)
The steps and any description are KEGG's general ones. This genome's genes are matched to them by orthology.
Class: Organismal Systems > Immune system

Specific families of pattern recognition receptors are responsible for detecting viral pathogens and generating innate immune responses. Non-self RNA appearing in a cell as a result of intracellular viral replication is recognized by a family of cytosolic RNA helicases termed RIG-I-like receptors (RLRs). The RLR proteins include RIG-I, MDA5, and LGP2 and are expressed in both immune and nonimmune cells. Upon recognition of viral nucleic acids, RLRs recruit specific intracellular adaptor proteins to initiate signaling pathways that lead to the synthesis of type I interferon and other inflammatory cytokines, which are important for eliminating viruses.

## Interactions and regulation (reference wiring, genes placed by orthology)
* Key: -> activation, -| inhibition, => induced expression, =| repressed expression, --- binding, -+- dissociation, ..> indirect effect, -/- lost interaction, ... state change.
* TRIM25 -> RIGI (ubiquitination)
* RIGI -> MAVS
* MAVS --- TRAF3; TRADD; TRAF2; TRAF6
* TRADD --- TRAF3; TANK; the complex of FADD + RIPK1
* TRAF3 --- TANK
* TRAF2 -> MAP3K7
* MAP3K7 -> NFKB1/RELA; MAPK12 group (MAPK12, MAPK11, MAPK14, MAPK13) (indirect effect)
* NFKB1/RELA => IFNA2 group (IFNA2, IFNA8, IFNA10, IFNA21, IFNA13, IFNA6, 710751 [IFNA], 694631 [IFNA], 710487 [IFNA], 710528 [IFNA], 710568 [IFNA], 711088 [IFNA], 106992322 [IFNA], 710848 [IFNA], 114672663 [IFNA], 114672664 [IFNA]); IFNB1; 711329 [IFNW]/114675730 [IFNW]; IFNE; IFNK; CXCL8; TNF; IL12A/IL12B; CXCL10
* TRAF6 -> MAP3K1
* MAP3K1 -> NFKB1/RELA; MAPK10/MAPK8/MAPK9; MAPK12 group (indirect effect)
* CYLD -| RIGI
* RNF125 -| RIGI (ubiquitination)
* ISG15 --- RIGI
* the complex of ATG5 + ATG12 --- RIGI; MAVS
* STING1 --- MAVS
* SIKE1 -| IKBKE
* DDX3X --- TBK1
* PIN1 --- IRF3
* IRF3 => IFNA2 group; IFNB1; 711329 [IFNW]/114675730 [IFNW]; IFNE; IFNK
* DHX58 -| RIGI
* DHX58 -> IFIH1
* IFIH1 -> MAVS
* TKFC -| IFIH1
* RNF125 -| IFIH1 (ubiquitination)
* NLRX1 -| MAVS
* OTUD5 -| TRAF3
* the complex of TANK + AZI2 + TBKBP1 -> IKBKG
* the complex of IKBKE + TBK1 + IKBKG -> IRF3; IRF7 (phosphorylation)
* IRF7 => IFNA2 group; IFNB1; 711329 [IFNW]/114675730 [IFNW]; IFNE; IFNK
* FADD -> the complex of CASP8 + CASP10
* the complex of CASP8 + CASP10 -> the complex of CHUK + IKBKB + IKBKG (indirect effect)
* IKBKB phosphorylates NFKBIB/NFKBIA
* NFKBIB/NFKBIA -+- NFKB1/RELA

## Genes
* RIGI (704638): probable ATP-dependent RNA helicase DDX58 [K12646; EC 5.6.2.6]
* IFIH1 (702024): interferon-induced helicase C domain-containing protein 1 [K12647; EC 5.6.2.6]
* MAVS (717616): mitochondrial antiviral-signaling protein [K12648]
* DHX58 (709116): probable ATP-dependent RNA helicase DHX58 [K12649; EC 5.6.2.6]
* TRAF3 (693961): TNF receptor-associated factor 3 isoform X1 [K03174]
* TANK (700942): TRAF family member-associated NF-kappa-B activator [K12650]
* AZI2 (705275): 5-azacytidine-induced protein 2 [K12651]
* TBKBP1 (693913): TANK-binding kinase 1-binding protein 1 isoform X1 [K12652]
* IKBKG (701237): NF-kappa-B essential modulator isoform X1 [K07210]
* TBK1 (717427): serine/threonine-protein kinase TBK1 [K05410; EC 2.7.11.10]
* IKBKE (695607): inhibitor of nuclear factor kappa-B kinase subunit epsilon [K07211; EC 2.7.11.10]
* IRF3 (718970): interferon regulatory factor 3 [K05411]
* IRF7 (699578): interferon regulatory factor 7 [K09447]
* IFNA2 (709948): interferon alpha-2 precursor [K05414]
* IFNA8 (709755): interferon alpha-8 [K05414]
* 710751: interferon alpha-17-like [K05414]
* 694631: interferon alpha-1/13-like [K05414]
* 710487: interferon alpha-14 [K05414]
* 710528: interferon alpha-1/13 [K05414]
* 710568: interferon alpha-4-like [K05414]
* IFNA10 (710654): interferon alpha-4 precursor [K05414]
* IFNA21 (711252): interferon alpha-21 [K05414]
* IFNA13 (709559): interferon alpha-1/13 precursor [K05414]
* 711088: interferon alpha-17-like [K05414]
* 106992322: interferon alpha-17 [K05414]
* 710848: interferon alpha-17 [K05414]
* IFNA6 (106995851): interferon alpha-6 [K05414]
* 114672663: interferon alpha-17-like [K05414]
* 114672664: interferon alpha-17-like [K05414]
* IFNB1 (711414): interferon beta precursor [K05415]
* 711329: interferon omega-1 [K05440]
* 114675730: LOW QUALITY PROTEIN: interferon omega-1-like [K05440]
* IFNE (106993736): interferon epsilon [K05442]
* IFNK (707234): interferon kappa [K05441]
* TRADD (698160): tumor necrosis factor receptor type 1-associated DEATH domain protein isoform X1 [K03171]
* FADD (708606): FAS-associated death domain protein [K02373]
* RIPK1 (708013): receptor-interacting serine/threonine-protein kinase 1 isoform X2 [K02861; EC 2.7.11.1]
* CASP8 (702781): caspase-8 isoform X1 [K04398; EC 3.4.22.61]
* CASP10 (701295): caspase-10 [K04400; EC 3.4.22.63]
* CHUK (709511): inhibitor of nuclear factor kappa-B kinase subunit alpha isoform X3 [K04467; EC 2.7.11.10]
* IKBKB (704683): inhibitor of nuclear factor kappa-B kinase subunit beta [K07209; EC 2.7.11.10]
* NFKBIB (694844): NF-kappa-B inhibitor beta [K02581]
* NFKBIA (695335): NF-kappa-B inhibitor alpha [K04734]
* NFKB1 (710324): nuclear factor NF-kappa-B p105 subunit [K02580]
* RELA (715919): transcription factor p65 isoform X1 [K04735]
* TRAF2 (708391): TNF receptor-associated factor 2 [K03173; EC 2.3.2.27]
* MAP3K7 (703101): mitogen-activated protein kinase kinase kinase 7 isoform X1 [K04427; EC 2.7.11.25]
* TRAF6 (716907): TNF receptor-associated factor 6 [K03175; EC 2.3.2.27]
* MAP3K1 (710979): mitogen-activated protein kinase kinase kinase 1 [K04416; EC 2.7.11.25]
* MAPK10 (699736): mitogen-activated protein kinase 10 isoform 1 [K04440; EC 2.7.11.24]
* MAPK8 (711115): mitogen-activated protein kinase 8 isoform X1 [K04440; EC 2.7.11.24]
* MAPK9 (715782): mitogen-activated protein kinase 9 isoform X2 [K04440; EC 2.7.11.24]
* MAPK12 (715745): mitogen-activated protein kinase 12 isoform X1 [K04441; EC 2.7.11.24]
* MAPK11 (715794): mitogen-activated protein kinase 11 [K04441; EC 2.7.11.24]
* MAPK14 (718976): mitogen-activated protein kinase 14 isoform X1 [K04441; EC 2.7.11.24]
* MAPK13 (719085): mitogen-activated protein kinase 13 isoform X1 [K04441; EC 2.7.11.24]
* CXCL8 (613028): interleukin-8 precursor [K10030]
* TNF (715467): tumor necrosis factor [K03156]
* IL12A (703205): interleukin-12 subunit alpha [K05406]
* IL12B (694747): interleukin-12 subunit beta precursor [K05425]
* CXCL10 (574243): C-X-C motif chemokine 10 precursor [K12671]
* TRIM25 (712588): E3 ubiquitin/ISG15 ligase TRIM25 [K10652; EC 2.3.2.27]
* CYLD (695652): ubiquitin carboxyl-terminal hydrolase CYLD isoform X1 [K08601; EC 3.4.19.12]
* RNF125 (706726): E3 ubiquitin-protein ligase RNF125 isoform X1 [K12170; EC 2.3.2.27]
* ISG15 (700141): ubiquitin-like protein ISG15 [K12159]
* ATG5 (696874): autophagy protein 5 isoform X1 [K08339]
* ATG12 (696765): LOW QUALITY PROTEIN: ubiquitin-like protein ATG12 [K08336]
* NLRX1 (703981): NLR family member X1 isoform X1 [K12653]
* STING1 (694353): stimulator of interferon genes protein [K12654]
* OTUD5 (711927): OTU domain-containing protein 5 isoform X1 [K12655; EC 3.4.19.12]
* SIKE1 (708999): suppressor of IKBKE 1 [K12656]
* DDX3X (706891): ATP-dependent RNA helicase DDX3X isoform X1 [K11594; EC 5.6.2.7]
* PIN1 (711095): peptidyl-prolyl cis-trans isomerase NIMA-interacting 1 [K09578; EC 5.2.1.8]
* TKFC (694117): triokinase/FMN cyclase [K00863; EC 2.7.1.28, 2.7.1.29, 4.6.1.15]

## Related pathways
* MAPK signaling pathway; Ubiquitin mediated proteolysis; Apoptosis; JAK-STAT signaling pathway

## References
* Yoneyama M et al. The RNA helicase RIG-I has an essential function in double-stranded RNA-induced innate antiviral responses. Nat Immunol 5:730-7 (2004) doi:10.1038/ni1087
* Takeuchi O and Akira S. MDA5/RIG-I and virus recognition. Curr Opin Immunol 20:17-22 (2008) doi:10.1016/j.coi.2008.01.002
* Yoneyama M and Fujita T. RNA recognition and signal transduction by RIG-I-like receptors. Immunol Rev 227:54-65 (2009) doi:10.1111/j.1600-065X.2008.00727.x
* Nakhaei P et al. RIG-I-like receptors: sensing and responding to RNA virus infection. Semin Immunol 21:215-22 (2009) doi:10.1016/j.smim.2009.05.001
* Moore CB and Ting JP. Regulation of mitochondrial antiviral signaling pathways. Immunity 28:735-9 (2008) doi:10.1016/j.immuni.2008.05.005
* Barral PM et al. Functions of the cytoplasmic RNA sensors RIG-I and MDA-5: key regulators of innate immunity. Pharmacol Ther 124:219-34 (2009) doi:10.1016/j.pharmthera.2009.06.012
* Schlee M et al. Approaching the RNA ligand for RIG-I? Immunol Rev 227:66-74 (2009) doi:10.1111/j.1600-065X.2008.00724.x
* Saito T and Gale M Jr. Differential recognition of double-stranded RNA by RIG-I-like receptors in antiviral immunity. J Exp Med 205:1523-7 (2008) doi:10.1084/jem.20081210
* Kawai T and Akira S. Toll-like receptor and RIG-I-like receptor signaling. Ann N Y Acad Sci 1143:1-20 (2008) doi:10.1196/annals.1443.020
* Michallet MC et al. TRADD protein is an essential component of the RIG-like helicase antiviral pathway. Immunity 28:651-61 (2008) doi:10.1016/j.immuni.2008.03.013
* Yoshida R et al. TRAF6 and MEKK1 play a pivotal role in the RIG-I-like helicase antiviral pathway. J Biol Chem 283:36211-20 (2008) doi:10.1074/jbc.M806576200
* Mikkelsen SS et al. RIG-I-mediated activation of p38 MAPK is essential for viral induction of interferon and activation of dendritic cells: dependence on TRAF2 and TAK1. J Biol Chem 284:10774-82 (2009) doi:10.1074/jbc.M807272200
